Archaeal ribosomal proteins in Anaeromicropila herbilytica TB5

Genome GCF_016591975.1 (Clostridia); 2 of 33 orthologous groups present.

- Rpl7Ae, Ribosomal protein L7Ae (RNA K-turn-binding protein) (COG1358): bsdtb5_RS13935 (WP_271712586.1, 104 aa)
- RPL14A, Ribosomal protein L14E/L6E/L27E (COG2163): bsdtb5_RS20255 (WP_271713762.1, 92 aa)
Not found in this genome: RPP1A (COG2058), RPL13 (COG4352), RPL15A (COG1632), RPL18A (COG1727), RPL19A (COG2147), RPL20A (COG2157), RPL21A (COG2139), RPL24A (COG2075), RPL30E (COG1911), RPL31A (COG2097), Rpl32e (COG1717), RPL34A (COG2174), Rpl35A (COG2451), RPL43A (COG1997), RPL37A (COG2126), RPL39 (COG2167), RPL40A (COG1552), RPL42A (COG1631), RPS3A (COG1890), RPS4A (COG1471), RPS6A (COG2125), RPS8A (COG2007), RPS17A (COG1383), RPS19A (COG2238), RPS24A (COG2004), RPS25 (COG4901), RPS26B (COG4830), RPS27ae (COG1998), RPS27A (COG2051), RPS28A (COG2053), RPS30 (COG4919)
